L-cysteine biosynthesis in Daphoenositta chrysoptera

Class: Amino-acid biosynthesis. Proteins placed by automatic annotation (unreviewed entries).

Sub-pathway: L-cysteine from L-homocysteine and L-serine
Step 1 of 2: cystathionine beta-synthase (EC 4.2.1.22). Genes: Cbs_3 (DAPCHR_R09762, A0A7K6FQZ7)
  L-homocysteine + L-serine = L,L-cystathionine + H2O [RHEA:10112]
Step 2 of 2: cystathionine gamma-lyase (EC 4.4.1.1); homocysteine desulfhydrase (EC 4.4.1.2). Genes: Cth (DAPCHR_R01385, A0A7K6FX12)
  L,L-cystathionine + H2O = 2-oxobutanoate + L-cysteine + NH4(+) [RHEA:14005]
  L-homoserine = 2-oxobutanoate + NH4(+) [RHEA:24923]
  L-homocysteine + H2O = 2-oxobutanoate + hydrogen sulfide + NH4(+) + H(+) [RHEA:14501]
  L-cysteine + H2O = hydrogen sulfide + pyruvate + NH4(+) + H(+) [RHEA:24931]
  L-selenocystathionine + H2O = L-selenocysteine + 2-oxobutanoate + NH4(+) [RHEA:31151]
